Protein modification > glycosylation > N-linked glycosylation > oligosaccharyl transferase (OST) complex > component OST3/6
Sequoiadendron giganteum, MapMan bin assignment (PLAZA 5.0)

Identifier: 18.1.1.5.3
Parent bin: Protein modification > glycosylation > N-linked glycosylation > oligosaccharyl transferase (OST) complex

Genes assigned to this bin (1):
- SEGI_11297
